One subsystem of Gut microbiome atlas model msp_1472c, a genome-scale metabolic model of unclassified Paraeggerthella (metagenomic species pangenome msp_1472c): 7 reactions.
The model file names no subsystems; reactions are grouped by the subsystem or pathway that their identifiers have in BiGG, VMH, KEGG or MetaCyc, so a group may be only a fragment of its pathway.

1. L-Alanine:2-oxoglutarate aminotransferase, EC 2.6.1.2
   2-Oxoglutarate + L-Alanine <=> Pyruvate + L-Glutamate  (cytosol)

2. L-Glutamate:ammonia ligase (ADP-forming), EC 6.3.1.2
   ATP + NH3 + L-Glutamate => ADP + Phosphate + L-Glutamine + H+  (cytosol)

3. L-aspartate:L-glutamine amido-ligase (AMP-forming), EC 6.3.5.4
   H2O + ATP + L-Aspartate + L-Glutamine => PPi + AMP + L-Glutamate + L-Asparagine  (cytosol)

4. L-Glutamate 1-carboxy-lyase, EC 4.1.1.15, 4.1.1.19
   L-Glutamate + H+ => CO2 + GABA  (cytosol)

5. L-Aspartate:2-oxoglutarate aminotransferase, EC 2.6.1.1
   2-Oxoglutarate + L-Aspartate <=> L-Glutamate + Oxaloacetate  (cytosol)

6. L-Citrulline:L-aspartate ligase (AMP-forming), EC 6.3.4.5
   ATP + L-Aspartate + Citrulline <=> PPi + AMP + L-Argininosuccinate  (cytosol)

7. N-(L-Argininosuccinate) arginie-lyase, EC 4.3.2.1
   L-Argininosuccinate => L-Arginine + Fumarate  (cytosol)

Subsystem: Alanine, aspartate and glutamate metabolism